Reactions with no subsystem in Sungouiella intermedia (part 4 of 12)
Subsystem of Candida_intermedia (sint-GEM), a genome-scale metabolic model of Sungouiella intermedia. It holds 1941 reactions and 396 genes.

559. phosphatidyl-L-serine (1-18:1, 2-16:1) [endoplasmic reticulum membrane] SLIME rxn (r_3982)
   phosphatidyl-L-serine (1-18:1, 2-16:1) [endoplasmic reticulum membrane] → 0.760002 phosphatidyl-L-serine backbone [endoplasmic reticulum membrane] + 0.254413 C16:1 chain [cytoplasm] + 0.282467 C18:1 chain [cytoplasm]
   Note: pseudo-reaction part of the SLIMEr formalism (PR #112); units in mg/gDWh

560. phosphatidyl-L-serine (1-16:0, 2-18:1) [endoplasmic reticulum membrane] SLIME rxn (r_3983)
   phosphatidyl-L-serine (1-16:0, 2-18:1) [endoplasmic reticulum membrane] → 0.762018 phosphatidyl-L-serine backbone [endoplasmic reticulum membrane] + 0.256429 C16:0 chain [cytoplasm] + 0.282467 C18:1 chain [cytoplasm]
   Note: pseudo-reaction part of the SLIMEr formalism (PR #112); units in mg/gDWh

561. phosphatidyl-L-serine (1-16:1, 2-18:1) [endoplasmic reticulum membrane] SLIME rxn (r_3984)
   phosphatidyl-L-serine (1-16:1, 2-18:1) [endoplasmic reticulum membrane] → 0.760002 phosphatidyl-L-serine backbone [endoplasmic reticulum membrane] + 0.254413 C16:1 chain [cytoplasm] + 0.282467 C18:1 chain [cytoplasm]
   Note: pseudo-reaction part of the SLIMEr formalism (PR #112); units in mg/gDWh

562. phosphatidyl-L-serine (1-18:0, 2-18:1) [endoplasmic reticulum membrane] SLIME rxn (r_3985)
   phosphatidyl-L-serine (1-18:0, 2-18:1) [endoplasmic reticulum membrane] → 0.790072 phosphatidyl-L-serine backbone [endoplasmic reticulum membrane] + 0.284483 C18:0 chain [cytoplasm] + 0.282467 C18:1 chain [cytoplasm]
   Note: pseudo-reaction part of the SLIMEr formalism (PR #112); units in mg/gDWh

563. phosphatidyl-L-serine (1-18:1, 2-18:1) [endoplasmic reticulum membrane] SLIME rxn (r_3986)
   phosphatidyl-L-serine (1-18:1, 2-18:1) [endoplasmic reticulum membrane] → 0.788056 phosphatidyl-L-serine backbone [endoplasmic reticulum membrane] + 0.564934 C18:1 chain [cytoplasm]
   Note: pseudo-reaction part of the SLIMEr formalism (PR #112); units in mg/gDWh

564. phosphatidylcholine (1-16:0, 2-16:1) [endoplasmic reticulum membrane] SLIME rxn (r_3988)
   phosphatidylcholine (1-16:0, 2-16:1) [endoplasmic reticulum membrane] → 0.732035 phosphatidylcholine backbone [endoplasmic reticulum membrane] + 0.256429 C16:0 chain [cytoplasm] + 0.254413 C16:1 chain [cytoplasm]
   Note: pseudo-reaction part of the SLIMEr formalism (PR #112); units in mg/gDWh

565. phosphatidylcholine transport, ER membrane-cytoplasm (r_3996)
   phosphatidylcholine backbone [endoplasmic reticulum membrane] ⇌ phosphatidylcholine backbone [cytoplasm]
   Note: pseudo-reaction part of the SLIMEr formalism (PR #112); units in mg/gDWh

566. phosphatidylcholine (1-16:1, 2-16:1) [endoplasmic reticulum membrane] SLIME rxn (r_3989)
   phosphatidylcholine (1-16:1, 2-16:1) [endoplasmic reticulum membrane] → 0.730019 phosphatidylcholine backbone [endoplasmic reticulum membrane] + 0.508826 C16:1 chain [cytoplasm]
   Note: pseudo-reaction part of the SLIMEr formalism (PR #112); units in mg/gDWh

567. phosphatidylcholine (1-18:0, 2-16:1) [endoplasmic reticulum membrane] SLIME rxn (r_3990)
   phosphatidylcholine (1-18:0, 2-16:1) [endoplasmic reticulum membrane] → 0.744089 phosphatidylcholine backbone [endoplasmic reticulum membrane] + 0.254413 C16:1 chain [cytoplasm] + 0.284483 C18:0 chain [cytoplasm]
   Note: pseudo-reaction part of the SLIMEr formalism (PR #112); units in mg/gDWh

568. phosphatidylcholine (1-18:1, 2-16:1) [endoplasmic reticulum membrane] SLIME rxn (r_3991)
   phosphatidylcholine (1-18:1, 2-16:1) [endoplasmic reticulum membrane] → 0.742074 phosphatidylcholine backbone [endoplasmic reticulum membrane] + 0.254413 C16:1 chain [cytoplasm] + 0.282467 C18:1 chain [cytoplasm]
   Note: pseudo-reaction part of the SLIMEr formalism (PR #112); units in mg/gDWh

569. phosphatidylcholine (1-16:0, 2-18:1) [endoplasmic reticulum membrane] SLIME rxn (r_3992)
   phosphatidylcholine (1-16:0, 2-18:1) [endoplasmic reticulum membrane] → 0.760089 phosphatidylcholine backbone [endoplasmic reticulum membrane] + 0.256429 C16:0 chain [cytoplasm] + 0.282467 C18:1 chain [cytoplasm]
   Note: pseudo-reaction part of the SLIMEr formalism (PR #112); units in mg/gDWh

570. phosphatidylcholine (1-16:1, 2-18:1) [endoplasmic reticulum membrane] SLIME rxn (r_3993)
   phosphatidylcholine (1-16:1, 2-18:1) [endoplasmic reticulum membrane] → 0.758073 phosphatidylcholine backbone [endoplasmic reticulum membrane] + 0.254413 C16:1 chain [cytoplasm] + 0.282467 C18:1 chain [cytoplasm]
   Note: pseudo-reaction part of the SLIMEr formalism (PR #112); units in mg/gDWh

571. phosphatidylcholine (1-18:0, 2-18:1) [endoplasmic reticulum membrane] SLIME rxn (r_3994)
   phosphatidylcholine (1-18:0, 2-18:1) [endoplasmic reticulum membrane] → 0.772143 phosphatidylcholine backbone [endoplasmic reticulum membrane] + 0.284483 C18:0 chain [cytoplasm] + 0.282467 C18:1 chain [cytoplasm]
   Note: pseudo-reaction part of the SLIMEr formalism (PR #112); units in mg/gDWh

572. phosphatidylcholine (1-18:1, 2-18:1) [endoplasmic reticulum membrane] SLIME rxn (r_3995)
   phosphatidylcholine (1-18:1, 2-18:1) [endoplasmic reticulum membrane] → 0.770127 phosphatidylcholine backbone [endoplasmic reticulum membrane] + 0.564934 C18:1 chain [cytoplasm]
   Note: pseudo-reaction part of the SLIMEr formalism (PR #112); units in mg/gDWh

573. triglyceride (1-16:0, 2-16:1, 3-16:0) [endoplasmic reticulum membrane] SLIME rxn (r_4006)
   triglyceride (1-16:0, 2-16:1, 3-16:0) [endoplasmic reticulum membrane] → 0.80532 triglyceride backbone [endoplasmic reticulum membrane] + 0.512858 C16:0 chain [cytoplasm] + 0.254413 C16:1 chain [cytoplasm]
   Note: pseudo-reaction part of the SLIMEr formalism (PR #112); units in mg/gDWh

574. triglyceride transport, ER membrane-cytoplasm (r_4038)
   triglyceride backbone [endoplasmic reticulum membrane] ⇌ triglyceride backbone [cytoplasm]
   Note: pseudo-reaction part of the SLIMEr formalism (PR #112); units in mg/gDWh

575. triglyceride (1-16:0, 2-18:1, 3-16:0) [endoplasmic reticulum membrane] SLIME rxn (r_4007)
   triglyceride (1-16:0, 2-18:1, 3-16:0) [endoplasmic reticulum membrane] → 0.833373 triglyceride backbone [endoplasmic reticulum membrane] + 0.512858 C16:0 chain [cytoplasm] + 0.282467 C18:1 chain [cytoplasm]
   Note: pseudo-reaction part of the SLIMEr formalism (PR #112); units in mg/gDWh

576. triglyceride (1-16:1, 2-16:1, 3-16:0) [endoplasmic reticulum membrane] SLIME rxn (r_4008)
   triglyceride (1-16:1, 2-16:1, 3-16:0) [endoplasmic reticulum membrane] → 0.803304 triglyceride backbone [endoplasmic reticulum membrane] + 0.256429 C16:0 chain [cytoplasm] + 0.508826 C16:1 chain [cytoplasm]
   Note: pseudo-reaction part of the SLIMEr formalism (PR #112); units in mg/gDWh

577. triglyceride (1-16:1, 2-18:1, 3-16:0) [endoplasmic reticulum membrane] SLIME rxn (r_4009)
   triglyceride (1-16:1, 2-18:1, 3-16:0) [endoplasmic reticulum membrane] → 0.831358 triglyceride backbone [endoplasmic reticulum membrane] + 0.256429 C16:0 chain [cytoplasm] + 0.254413 C16:1 chain [cytoplasm] + 0.282467 C18:1 chain [cytoplasm]
   Note: pseudo-reaction part of the SLIMEr formalism (PR #112); units in mg/gDWh

578. triglyceride (1-18:0, 2-16:1, 3-16:0) [endoplasmic reticulum membrane] SLIME rxn (r_4010)
   triglyceride (1-18:0, 2-16:1, 3-16:0) [endoplasmic reticulum membrane] → 0.833373 triglyceride backbone [endoplasmic reticulum membrane] + 0.256429 C16:0 chain [cytoplasm] + 0.254413 C16:1 chain [cytoplasm] + 0.284483 C18:0 chain [cytoplasm]
   Note: pseudo-reaction part of the SLIMEr formalism (PR #112); units in mg/gDWh

579. triglyceride (1-18:0, 2-18:1, 3-16:0) [endoplasmic reticulum membrane] SLIME rxn (r_4011)
   triglyceride (1-18:0, 2-18:1, 3-16:0) [endoplasmic reticulum membrane] → 0.861427 triglyceride backbone [endoplasmic reticulum membrane] + 0.256429 C16:0 chain [cytoplasm] + 0.284483 C18:0 chain [cytoplasm] + 0.282467 C18:1 chain [cytoplasm]
   Note: pseudo-reaction part of the SLIMEr formalism (PR #112); units in mg/gDWh

580. triglyceride (1-18:1, 2-16:1, 3-16:0) [endoplasmic reticulum membrane] SLIME rxn (r_4012)
   triglyceride (1-18:1, 2-16:1, 3-16:0) [endoplasmic reticulum membrane] → 0.831358 triglyceride backbone [endoplasmic reticulum membrane] + 0.256429 C16:0 chain [cytoplasm] + 0.254413 C16:1 chain [cytoplasm] + 0.282467 C18:1 chain [cytoplasm]
   Note: pseudo-reaction part of the SLIMEr formalism (PR #112); units in mg/gDWh

581. triglyceride (1-18:1, 2-18:1, 3-16:0) [endoplasmic reticulum membrane] SLIME rxn (r_4013)
   triglyceride (1-18:1, 2-18:1, 3-16:0) [endoplasmic reticulum membrane] → 0.859411 triglyceride backbone [endoplasmic reticulum membrane] + 0.256429 C16:0 chain [cytoplasm] + 0.564934 C18:1 chain [cytoplasm]
   Note: pseudo-reaction part of the SLIMEr formalism (PR #112); units in mg/gDWh

582. triglyceride (1-16:0, 2-16:1, 3-16:1) [endoplasmic reticulum membrane] SLIME rxn (r_4014)
   triglyceride (1-16:0, 2-16:1, 3-16:1) [endoplasmic reticulum membrane] → 0.803304 triglyceride backbone [endoplasmic reticulum membrane] + 0.256429 C16:0 chain [cytoplasm] + 0.508826 C16:1 chain [cytoplasm]
   Note: pseudo-reaction part of the SLIMEr formalism (PR #112); units in mg/gDWh

583. triglyceride (1-16:0, 2-18:1, 3-16:1) [endoplasmic reticulum membrane] SLIME rxn (r_4015)
   triglyceride (1-16:0, 2-18:1, 3-16:1) [endoplasmic reticulum membrane] → 0.831358 triglyceride backbone [endoplasmic reticulum membrane] + 0.256429 C16:0 chain [cytoplasm] + 0.254413 C16:1 chain [cytoplasm] + 0.282467 C18:1 chain [cytoplasm]
   Note: pseudo-reaction part of the SLIMEr formalism (PR #112); units in mg/gDWh

584. triglyceride (1-16:1, 2-16:1, 3-16:1) [endoplasmic reticulum membrane] SLIME rxn (r_4016)
   triglyceride (1-16:1, 2-16:1, 3-16:1) [endoplasmic reticulum membrane] → 0.801288 triglyceride backbone [endoplasmic reticulum membrane] + 0.763239 C16:1 chain [cytoplasm]
   Note: pseudo-reaction part of the SLIMEr formalism (PR #112); units in mg/gDWh

585. triglyceride (1-16:1, 2-18:1, 3-16:1) [endoplasmic reticulum membrane] SLIME rxn (r_4017)
   triglyceride (1-16:1, 2-18:1, 3-16:1) [endoplasmic reticulum membrane] → 0.829342 triglyceride backbone [endoplasmic reticulum membrane] + 0.508826 C16:1 chain [cytoplasm] + 0.282467 C18:1 chain [cytoplasm]
   Note: pseudo-reaction part of the SLIMEr formalism (PR #112); units in mg/gDWh

586. triglyceride (1-18:0, 2-16:1, 3-16:1) [endoplasmic reticulum membrane] SLIME rxn (r_4018)
   triglyceride (1-18:0, 2-16:1, 3-16:1) [endoplasmic reticulum membrane] → 0.831358 triglyceride backbone [endoplasmic reticulum membrane] + 0.508826 C16:1 chain [cytoplasm] + 0.284483 C18:0 chain [cytoplasm]
   Note: pseudo-reaction part of the SLIMEr formalism (PR #112); units in mg/gDWh

587. triglyceride (1-18:0, 2-18:1, 3-16:1) [endoplasmic reticulum membrane] SLIME rxn (r_4019)
   triglyceride (1-18:0, 2-18:1, 3-16:1) [endoplasmic reticulum membrane] → 0.859411 triglyceride backbone [endoplasmic reticulum membrane] + 0.254413 C16:1 chain [cytoplasm] + 0.284483 C18:0 chain [cytoplasm] + 0.282467 C18:1 chain [cytoplasm]
   Note: pseudo-reaction part of the SLIMEr formalism (PR #112); units in mg/gDWh

588. triglyceride (1-18:1, 2-16:1, 3-16:1) [endoplasmic reticulum membrane] SLIME rxn (r_4020)
   triglyceride (1-18:1, 2-16:1, 3-16:1) [endoplasmic reticulum membrane] → 0.829342 triglyceride backbone [endoplasmic reticulum membrane] + 0.508826 C16:1 chain [cytoplasm] + 0.282467 C18:1 chain [cytoplasm]
   Note: pseudo-reaction part of the SLIMEr formalism (PR #112); units in mg/gDWh

589. triglyceride (1-18:1, 2-18:1, 3-16:1) [endoplasmic reticulum membrane] SLIME rxn (r_4021)
   triglyceride (1-18:1, 2-18:1, 3-16:1) [endoplasmic reticulum membrane] → 0.857395 triglyceride backbone [endoplasmic reticulum membrane] + 0.254413 C16:1 chain [cytoplasm] + 0.564934 C18:1 chain [cytoplasm]
   Note: pseudo-reaction part of the SLIMEr formalism (PR #112); units in mg/gDWh

590. triglyceride (1-16:0, 2-16:1, 3-18:0) [endoplasmic reticulum membrane] SLIME rxn (r_4022)
   triglyceride (1-16:0, 2-16:1, 3-18:0) [endoplasmic reticulum membrane] → 0.833373 triglyceride backbone [endoplasmic reticulum membrane] + 0.256429 C16:0 chain [cytoplasm] + 0.254413 C16:1 chain [cytoplasm] + 0.284483 C18:0 chain [cytoplasm]
   Note: pseudo-reaction part of the SLIMEr formalism (PR #112); units in mg/gDWh

591. triglyceride (1-16:0, 2-18:1, 3-18:0) [endoplasmic reticulum membrane] SLIME rxn (r_4023)
   triglyceride (1-16:0, 2-18:1, 3-18:0) [endoplasmic reticulum membrane] → 0.861427 triglyceride backbone [endoplasmic reticulum membrane] + 0.256429 C16:0 chain [cytoplasm] + 0.284483 C18:0 chain [cytoplasm] + 0.282467 C18:1 chain [cytoplasm]
   Note: pseudo-reaction part of the SLIMEr formalism (PR #112); units in mg/gDWh

592. triglyceride (1-16:1, 2-16:1, 3-18:0) [endoplasmic reticulum membrane] SLIME rxn (r_4024)
   triglyceride (1-16:1, 2-16:1, 3-18:0) [endoplasmic reticulum membrane] → 0.831358 triglyceride backbone [endoplasmic reticulum membrane] + 0.508826 C16:1 chain [cytoplasm] + 0.284483 C18:0 chain [cytoplasm]
   Note: pseudo-reaction part of the SLIMEr formalism (PR #112); units in mg/gDWh

593. triglyceride (1-16:1, 2-18:1, 3-18:0) [endoplasmic reticulum membrane] SLIME rxn (r_4025)
   triglyceride (1-16:1, 2-18:1, 3-18:0) [endoplasmic reticulum membrane] → 0.859411 triglyceride backbone [endoplasmic reticulum membrane] + 0.254413 C16:1 chain [cytoplasm] + 0.284483 C18:0 chain [cytoplasm] + 0.282467 C18:1 chain [cytoplasm]
   Note: pseudo-reaction part of the SLIMEr formalism (PR #112); units in mg/gDWh

594. triglyceride (1-18:0, 2-16:1, 3-18:0) [endoplasmic reticulum membrane] SLIME rxn (r_4026)
   triglyceride (1-18:0, 2-16:1, 3-18:0) [endoplasmic reticulum membrane] → 0.861427 triglyceride backbone [endoplasmic reticulum membrane] + 0.254413 C16:1 chain [cytoplasm] + 0.568965 C18:0 chain [cytoplasm]
   Note: pseudo-reaction part of the SLIMEr formalism (PR #112); units in mg/gDWh

595. triglyceride (1-18:0, 2-18:1, 3-18:0) [endoplasmic reticulum membrane] SLIME rxn (r_4027)
   triglyceride (1-18:0, 2-18:1, 3-18:0) [endoplasmic reticulum membrane] → 0.889481 triglyceride backbone [endoplasmic reticulum membrane] + 0.568965 C18:0 chain [cytoplasm] + 0.282467 C18:1 chain [cytoplasm]
   Note: pseudo-reaction part of the SLIMEr formalism (PR #112); units in mg/gDWh

596. triglyceride (1-18:1, 2-16:1, 3-18:0) [endoplasmic reticulum membrane] SLIME rxn (r_4028)
   triglyceride (1-18:1, 2-16:1, 3-18:0) [endoplasmic reticulum membrane] → 0.859411 triglyceride backbone [endoplasmic reticulum membrane] + 0.254413 C16:1 chain [cytoplasm] + 0.284483 C18:0 chain [cytoplasm] + 0.282467 C18:1 chain [cytoplasm]
   Note: pseudo-reaction part of the SLIMEr formalism (PR #112); units in mg/gDWh

597. triglyceride (1-18:1, 2-18:1, 3-18:0) [endoplasmic reticulum membrane] SLIME rxn (r_4029)
   triglyceride (1-18:1, 2-18:1, 3-18:0) [endoplasmic reticulum membrane] → 0.887465 triglyceride backbone [endoplasmic reticulum membrane] + 0.284483 C18:0 chain [cytoplasm] + 0.564934 C18:1 chain [cytoplasm]
   Note: pseudo-reaction part of the SLIMEr formalism (PR #112); units in mg/gDWh

598. triglyceride (1-16:0, 2-16:1, 3-18:1) [endoplasmic reticulum membrane] SLIME rxn (r_4030)
   triglyceride (1-16:0, 2-16:1, 3-18:1) [endoplasmic reticulum membrane] → 0.831358 triglyceride backbone [endoplasmic reticulum membrane] + 0.256429 C16:0 chain [cytoplasm] + 0.254413 C16:1 chain [cytoplasm] + 0.282467 C18:1 chain [cytoplasm]
   Note: pseudo-reaction part of the SLIMEr formalism (PR #112); units in mg/gDWh

599. triglyceride (1-16:0, 2-18:1, 3-18:1) [endoplasmic reticulum membrane] SLIME rxn (r_4031)
   triglyceride (1-16:0, 2-18:1, 3-18:1) [endoplasmic reticulum membrane] → 0.859411 triglyceride backbone [endoplasmic reticulum membrane] + 0.256429 C16:0 chain [cytoplasm] + 0.564934 C18:1 chain [cytoplasm]
   Note: pseudo-reaction part of the SLIMEr formalism (PR #112); units in mg/gDWh

600. triglyceride (1-16:1, 2-16:1, 3-18:1) [endoplasmic reticulum membrane] SLIME rxn (r_4032)
   triglyceride (1-16:1, 2-16:1, 3-18:1) [endoplasmic reticulum membrane] → 0.829342 triglyceride backbone [endoplasmic reticulum membrane] + 0.508826 C16:1 chain [cytoplasm] + 0.282467 C18:1 chain [cytoplasm]
   Note: pseudo-reaction part of the SLIMEr formalism (PR #112); units in mg/gDWh

601. triglyceride (1-16:1, 2-18:1, 3-18:1) [endoplasmic reticulum membrane] SLIME rxn (r_4033)
   triglyceride (1-16:1, 2-18:1, 3-18:1) [endoplasmic reticulum membrane] → 0.857395 triglyceride backbone [endoplasmic reticulum membrane] + 0.254413 C16:1 chain [cytoplasm] + 0.564934 C18:1 chain [cytoplasm]
   Note: pseudo-reaction part of the SLIMEr formalism (PR #112); units in mg/gDWh

602. triglyceride (1-18:0, 2-16:1, 3-18:1) [endoplasmic reticulum membrane] SLIME rxn (r_4034)
   triglyceride (1-18:0, 2-16:1, 3-18:1) [endoplasmic reticulum membrane] → 0.859411 triglyceride backbone [endoplasmic reticulum membrane] + 0.254413 C16:1 chain [cytoplasm] + 0.284483 C18:0 chain [cytoplasm] + 0.282467 C18:1 chain [cytoplasm]
   Note: pseudo-reaction part of the SLIMEr formalism (PR #112); units in mg/gDWh

603. triglyceride (1-18:0, 2-18:1, 3-18:1) [endoplasmic reticulum membrane] SLIME rxn (r_4035)
   triglyceride (1-18:0, 2-18:1, 3-18:1) [endoplasmic reticulum membrane] → 0.887465 triglyceride backbone [endoplasmic reticulum membrane] + 0.284483 C18:0 chain [cytoplasm] + 0.564934 C18:1 chain [cytoplasm]
   Note: pseudo-reaction part of the SLIMEr formalism (PR #112); units in mg/gDWh

604. triglyceride (1-18:1, 2-16:1, 3-18:1) [endoplasmic reticulum membrane] SLIME rxn (r_4036)
   triglyceride (1-18:1, 2-16:1, 3-18:1) [endoplasmic reticulum membrane] → 0.857395 triglyceride backbone [endoplasmic reticulum membrane] + 0.254413 C16:1 chain [cytoplasm] + 0.564934 C18:1 chain [cytoplasm]
   Note: pseudo-reaction part of the SLIMEr formalism (PR #112); units in mg/gDWh

605. triglyceride (1-18:1, 2-18:1, 3-18:1) [endoplasmic reticulum membrane] SLIME rxn (r_4037)
   triglyceride (1-18:1, 2-18:1, 3-18:1) [endoplasmic reticulum membrane] → 0.885449 triglyceride backbone [endoplasmic reticulum membrane] + 0.8474 C18:1 chain [cytoplasm]
   Note: pseudo-reaction part of the SLIMEr formalism (PR #112); units in mg/gDWh

606. (1->3)-beta-D-glucan transport (r_1543)
   (1->3)-beta-D-glucan [cell envelope] ⇌ (1->3)-beta-D-glucan [cytoplasm]

607. 1D-myo-inositol 1-phosphate transport (r_1562)
   1D-myo-inositol 1-phosphate [endoplasmic reticulum] ⇌ 1D-myo-inositol 1-phosphate [cytoplasm]

608. 2-dehydro-3-deoxy-D-arabino-heptonate7-phohsphate transport (r_1567)
   7-phospho-2-dehydro-3-deoxy-D-arabino-heptonic acid [cytoplasm] ⇌ 7-phospho-2-dehydro-3-deoxy-D-arabino-heptonic acid [mitochondrion]

609. 2-dehydropantoate transport (r_1568)
   2-dehydropantoate [cytoplasm] ⇌ 2-dehydropantoate [mitochondrion]

610. 2-isopropylmalate transport (r_1573)
   2-isopropylmalate [cytoplasm] ⇌ 2-isopropylmalate [extracellular]

611. 2-isopropylmalate transport (r_1574)
   2-isopropylmalate [cytoplasm] ⇌ 2-isopropylmalate [mitochondrion]
   Genes: YKL120W

612. 2-methyl-1-butanol transport (r_1575)
   2-methylbutanol [cytoplasm] ⇌ 2-methylbutanol [extracellular]

613. 2-methyl-1-butanol transport (r_1576)
   2-methylbutanol [cytoplasm] ⇌ 2-methylbutanol [mitochondrion]

614. 2-methylbutanal transport (r_1578)
   2-methylbutanal [cytoplasm] ⇌ 2-methylbutanal [extracellular]

615. 2-methylbutanal transport (r_1579)
   2-methylbutanal [cytoplasm] ⇌ 2-methylbutanal [mitochondrion]

616. 2-methylpropanal transport (r_1582)
   isobutyraldehyde [cytoplasm] ⇌ isobutyraldehyde [extracellular]

617. 2-methylpropanal transport (r_1583)
   isobutyraldehyde [cytoplasm] ⇌ isobutyraldehyde [mitochondrion]

618. 2-phenylethanol transport (r_1590)
   2-phenylethanol [extracellular] ⇌ 2-phenylethanol [cytoplasm]

619. 2-phenylethanol transport (r_1591)
   2-phenylethanol [mitochondrion] ⇌ 2-phenylethanol [cytoplasm]

620. 3-methyl-oxopentanoate trasport (r_1597)
   (S)-3-methyl-2-oxopentanoate [extracellular] ⇌ (S)-3-methyl-2-oxopentanoate [cytoplasm]

621. 3-methyl-2-oxopentanoate transport (r_1596)
   (S)-3-methyl-2-oxopentanoate [cytoplasm] ⇌ (S)-3-methyl-2-oxopentanoate [mitochondrion]

622. 3-methylbutanal transport (r_1599)
   3-methylbutanal [cytoplasm] ⇌ 3-methylbutanal [extracellular]

623. 3-methylbutanal transport (r_1600)
   3-methylbutanal [cytoplasm] ⇌ 3-methylbutanal [mitochondrion]

624. 3-octaprenyl-4-hydroxybenzoate transport (r_1601)
   3-hexaprenyl-4-hydroxybenzoic acid [cytoplasm] ⇌ 3-hexaprenyl-4-hydroxybenzoic acid [mitochondrion]

625. 4-amino-5-hydroxymethyl-2-methylpyrimidine synthetase (r_1603)
   5'-phosphoribosyl-5-aminoimidazole + 2 H+ → 4-amino-5-hydroxymethyl-2-methylpyrimidine + glycolaldehyde + phosphate  (cytoplasm)
   Genes: YNL332W

626. glycoaldehyde transport (r_1812)
   glycolaldehyde [cytoplasm] ⇌ glycolaldehyde [mitochondrion]

627. glycoaldehyde transport (r_1813)
   glycolaldehyde [extracellular] ⇌ glycolaldehyde [cytoplasm]

628. 4-hydroxy-2-oxoglutarate transport (r_1609)
   4-hydroxy-2-oxoglutarate [cytoplasm] ⇌ 4-hydroxy-2-oxoglutarate [mitochondrion]

629. 4-hydroxy-2-oxoglutarate transport (r_1610)
   4-hydroxy-2-oxoglutarate [cytoplasm] ⇌ 4-hydroxy-2-oxoglutarate [peroxisome]

630. 5'-nucleotidase (AMP) (r_1613)
   AMP + H2O → adenosine + phosphate  (cytoplasm)
   Genes: Candida_intermedia@Seq_1067 or Candida_intermedia@Seq_573

631. 5'-nucleotidase (dCMP) (r_1615)
   dCMP + H2O → deoxycytidine + phosphate  (cytoplasm)
   Genes: Candida_intermedia@Seq_1067 or Candida_intermedia@Seq_573

632. 5'-nucleotidase (XMP) (r_1620)
   H2O + xanthosine-5-phosphate → phosphate + xanthosine  (cytoplasm)
   Genes: Candida_intermedia@Seq_1067 or Candida_intermedia@Seq_573

633. 5-formethyltetrahydrofolate cyclo-ligase (r_1623)
   5-formyltetrahydrofolic acid + ATP → 5,10-methenyl-THF + ADP + phosphate  (mitochondrion)
   Genes: YER183C

634. 7,8-diaminononanoate transport (r_1628)
   7,8-diaminononanoate [extracellular] ⇌ 7,8-diaminononanoate [cytoplasm]

635. acetylcarnitine transport (r_1638)
   O-acetylcarnitine [peroxisome] → O-acetylcarnitine [cytoplasm]

636. ADP transport (r_1644)
   ADP [cytoplasm] ⇌ ADP [nucleus]

637. ADP transport (r_1645)
   ADP [cytoplasm] ⇌ ADP [endoplasmic reticulum]

638. AMP transport (r_1656)
   AMP [nucleus] ⇌ AMP [cytoplasm]

639. ATP diffusion (r_1660)
   ATP [cytoplasm] ⇌ ATP [nucleus]

640. ATP transport (r_1661)
   ATP [cytoplasm] ⇌ ATP [endoplasmic reticulum]

641. bicarbonate formation (r_1664)
   carbon dioxide + H2O ⇌ bicarbonate + H+  (mitochondrion)

642. bicarbonate formation (r_1665)
   carbon dioxide + H2O ⇌ bicarbonate + H+  (nucleus)

643. bicarbonate transport (r_1669)
   bicarbonate [cytoplasm] ⇌ bicarbonate [nucleus]

644. bicarbonate formation (r_1667)
   carbon dioxide + H2O ⇌ bicarbonate + H+  (cytoplasm)
   Genes: YNL036W

645. bicarbonate formation (r_1668)
   carbon dioxide + H2O ⇌ bicarbonate + H+  (extracellular)

646. ceramide transport (r_1676)
   ceramide-1 (C24) [Golgi] ⇌ ceramide-1 (C24) [endoplasmic reticulum]

647. ceramide-1 hydroxylase (24C) (r_0260), EC 1.-.-.-
   ceramide-1 (C24) + H+ + NADPH + oxygen → ceramide-2' (C24) + H2O + NADP(+)  (endoplasmic reticulum)
   Genes: YMR272C
   Evidence: PMID 18296751, 9368039

648. ceramide-2' (sphinganine:n-C24:0OH) transport (r_1121)
   ceramide-2' (C24) [endoplasmic reticulum] ⇌ ceramide-2' (C24) [Golgi]
   Evidence: PMID 12484746

649. IPC synthase (PI (1-16:0, 2-16:1) ceramide-2' (C24)) (r_3444), EC 2.-.-.-
   ceramide-2' (C24) [Golgi] + 1-phosphatidyl-1D-myo-inositol (1-16:0, 2-16:1) [Golgi membrane] → inositol-P-ceramide B' (C24) [Golgi] + diglyceride (1-16:0, 2-16:1) [Golgi membrane]
   Genes: YDR367W and YKL004W
   Evidence: PMID 18296751, 9092515

650. inositol-P-ceramide B' (C24) [Golgi] SLIME rxn (r_1449)
   inositol-P-ceramide B' (C24) [Golgi] → 0.910264 inositol-P-ceramide backbone [Golgi] + 0.284483 C18:0 chain [cytoplasm] + 0.368644 C24:0 chain [cytoplasm]
   Note: pseudo-reaction part of the SLIMEr formalism (PR #112); units in mg/gDWh

651. inositol-P-ceramide transport (r_4053)
   inositol-P-ceramide backbone [Golgi] → inositol-P-ceramide backbone [cytoplasm]
   Note: pseudo-reaction part of the SLIMEr formalism (PR #112); units in mg/gDWh

652. IPC transport (r_1853)
   inositol-P-ceramide B' (C24) [Golgi] ⇌ inositol-P-ceramide B' (C24) [endoplasmic reticulum]

653. diglyceride (1-16:0, 2-16:1) transport, ER membrane-Golgi membrane (r_3789)
   diglyceride (1-16:0, 2-16:1) [endoplasmic reticulum membrane] ⇌ diglyceride (1-16:0, 2-16:1) [Golgi membrane]

654. IPC synthase (PI (1-16:1, 2-16:1) ceramide-2' (C24)) (r_3445), EC 2.-.-.-
   ceramide-2' (C24) [Golgi] + 1-phosphatidyl-1D-myo-inositol (1-16:1, 2-16:1) [Golgi membrane] → inositol-P-ceramide B' (C24) [Golgi] + diglyceride (1-16:1, 2-16:1) [Golgi membrane]
   Genes: YDR367W and YKL004W
   Evidence: PMID 18296751, 9092515

655. diglyceride (1-16:1, 2-16:1) transport, ER membrane-Golgi membrane (r_3790)
   diglyceride (1-16:1, 2-16:1) [endoplasmic reticulum membrane] ⇌ diglyceride (1-16:1, 2-16:1) [Golgi membrane]

656. IPC synthase (PI (1-18:0, 2-16:1) ceramide-2' (C24)) (r_3446), EC 2.-.-.-
   ceramide-2' (C24) [Golgi] + 1-phosphatidyl-1D-myo-inositol (1-18:0, 2-16:1) [Golgi membrane] → inositol-P-ceramide B' (C24) [Golgi] + diglyceride (1-18:0, 2-16:1) [Golgi membrane]
   Genes: YDR367W and YKL004W
   Evidence: PMID 18296751, 9092515

657. diglyceride (1-18:0, 2-16:1) transport, ER membrane-Golgi membrane (r_3791)
   diglyceride (1-18:0, 2-16:1) [endoplasmic reticulum membrane] ⇌ diglyceride (1-18:0, 2-16:1) [Golgi membrane]

658. IPC synthase (PI (1-18:1, 2-16:1) ceramide-2' (C24)) (r_3447), EC 2.-.-.-
   ceramide-2' (C24) [Golgi] + 1-phosphatidyl-1D-myo-inositol (1-18:1, 2-16:1) [Golgi membrane] → inositol-P-ceramide B' (C24) [Golgi] + diglyceride (1-18:1, 2-16:1) [Golgi membrane]
   Genes: YDR367W and YKL004W
   Evidence: PMID 18296751, 9092515

659. diglyceride (1-18:1, 2-16:1) transport, ER membrane-Golgi membrane (r_3792)
   diglyceride (1-18:1, 2-16:1) [endoplasmic reticulum membrane] ⇌ diglyceride (1-18:1, 2-16:1) [Golgi membrane]

660. IPC synthase (PI (1-16:0, 2-18:1) ceramide-2' (C24)) (r_3448), EC 2.-.-.-
   ceramide-2' (C24) [Golgi] + 1-phosphatidyl-1D-myo-inositol (1-16:0, 2-18:1) [Golgi membrane] → inositol-P-ceramide B' (C24) [Golgi] + diglyceride (1-16:0, 2-18:1) [Golgi membrane]
   Genes: YDR367W and YKL004W
   Evidence: PMID 18296751, 9092515

661. diglyceride (1-16:0, 2-18:1) transport, ER membrane-Golgi membrane (r_3793)
   diglyceride (1-16:0, 2-18:1) [endoplasmic reticulum membrane] ⇌ diglyceride (1-16:0, 2-18:1) [Golgi membrane]

662. IPC synthase (PI (1-16:1, 2-18:1) ceramide-2' (C24)) (r_3449), EC 2.-.-.-
   ceramide-2' (C24) [Golgi] + 1-phosphatidyl-1D-myo-inositol (1-16:1, 2-18:1) [Golgi membrane] → inositol-P-ceramide B' (C24) [Golgi] + diglyceride (1-16:1, 2-18:1) [Golgi membrane]
   Genes: YDR367W and YKL004W
   Evidence: PMID 18296751, 9092515

663. diglyceride (1-16:1, 2-18:1) transport, ER membrane-Golgi membrane (r_3794)
   diglyceride (1-16:1, 2-18:1) [endoplasmic reticulum membrane] ⇌ diglyceride (1-16:1, 2-18:1) [Golgi membrane]

664. IPC synthase (PI (1-18:0, 2-18:1) ceramide-2' (C24)) (r_3450), EC 2.-.-.-
   ceramide-2' (C24) [Golgi] + 1-phosphatidyl-1D-myo-inositol (1-18:0, 2-18:1) [Golgi membrane] → inositol-P-ceramide B' (C24) [Golgi] + diglyceride (1-18:0, 2-18:1) [Golgi membrane]
   Genes: YDR367W and YKL004W
   Evidence: PMID 18296751, 9092515

665. diglyceride (1-18:0, 2-18:1) transport, ER membrane-Golgi membrane (r_3795)
   diglyceride (1-18:0, 2-18:1) [endoplasmic reticulum membrane] ⇌ diglyceride (1-18:0, 2-18:1) [Golgi membrane]

666. IPC synthase (PI (1-18:1, 2-18:1) ceramide-2' (C24)) (r_3451), EC 2.-.-.-
   ceramide-2' (C24) [Golgi] + 1-phosphatidyl-1D-myo-inositol (1-18:1, 2-18:1) [Golgi membrane] → inositol-P-ceramide B' (C24) [Golgi] + diglyceride (1-18:1, 2-18:1) [Golgi membrane]
   Genes: YDR367W and YKL004W
   Evidence: PMID 18296751, 9092515

667. diglyceride (1-18:1, 2-18:1) transport, ER membrane-Golgi membrane (r_3796)
   diglyceride (1-18:1, 2-18:1) [endoplasmic reticulum membrane] ⇌ diglyceride (1-18:1, 2-18:1) [Golgi membrane]

668. ceramide-2' (C24) [Golgi] SLIME rxn (r_4070)
   ceramide-2' (C24) [Golgi] → 0.668141 ceramide backbone [Golgi] + 0.284483 C18:0 chain [cytoplasm] + 0.368644 C24:0 chain [cytoplasm]
   Note: pseudo-reaction part of the SLIMEr formalism (PR #112); units in mg/gDWh

669. ceramide transport (r_4051)
   ceramide backbone [Golgi] → ceramide backbone [cytoplasm]
   Note: pseudo-reaction part of the SLIMEr formalism (PR #112); units in mg/gDWh

670. ceramide transport (r_1677)
   ceramide-2 (C24) [Golgi] ⇌ ceramide-2 (C24) [endoplasmic reticulum]

671. ceramide-3 synthase (24C) (r_0267), EC 1.-.-.-
   ceramide-2 (C24) + H+ + NADPH + oxygen → ceramide-3 (C24) + H2O + NADP(+)  (endoplasmic reticulum)
   Genes: YMR272C
   Evidence: PMID 18296751, 9368039

672. ceramide-4 synthase (24C) (r_0269), EC 1.-.-.-
   ceramide-3 (C24) + H+ + NADPH + oxygen → ceramide-4 (C24) + H2O + NADP(+)  (endoplasmic reticulum)
   Genes: YMR272C
   Evidence: PMID 18296751, 9368039

673. ceramide transport (r_1678)
   ceramide-4 (C24) [Golgi] ⇌ ceramide-4 (C24) [endoplasmic reticulum]

674. ceramide-3 (Phytosphingosine:n-C24:0OH) transport (r_1123)
   ceramide-3 (C24) [endoplasmic reticulum] ⇌ ceramide-3 (C24) [Golgi]
   Evidence: PMID 12484746

675. IPC synthase (PI (1-16:0, 2-16:1) ceramide-3 (C24)) (r_3476), EC 2.-.-.-
   ceramide-3 (C24) [Golgi] + 1-phosphatidyl-1D-myo-inositol (1-16:0, 2-16:1) [Golgi membrane] → inositol-P-ceramide C (C24) [Golgi] + diglyceride (1-16:0, 2-16:1) [Golgi membrane]
   Genes: YDR367W and YKL004W
   Evidence: PMID 18296751, 9092515

676. inositol-P-ceramide C (C24) [Golgi] SLIME rxn (r_1451)
   inositol-P-ceramide C (C24) [Golgi] → 0.926263 inositol-P-ceramide backbone [Golgi] + 0.284483 C18:0 chain [cytoplasm] + 0.368644 C24:0 chain [cytoplasm]
   Note: pseudo-reaction part of the SLIMEr formalism (PR #112); units in mg/gDWh

677. IPC transport (r_1854)
   inositol-P-ceramide C (C24) [Golgi] ⇌ inositol-P-ceramide C (C24) [endoplasmic reticulum]

678. IPC synthase (PI (1-16:1, 2-16:1) ceramide-3 (C24)) (r_3477), EC 2.-.-.-
   ceramide-3 (C24) [Golgi] + 1-phosphatidyl-1D-myo-inositol (1-16:1, 2-16:1) [Golgi membrane] → inositol-P-ceramide C (C24) [Golgi] + diglyceride (1-16:1, 2-16:1) [Golgi membrane]
   Genes: YDR367W and YKL004W
   Evidence: PMID 18296751, 9092515

679. IPC synthase (PI (1-18:0, 2-16:1) ceramide-3 (C24)) (r_3478), EC 2.-.-.-
   ceramide-3 (C24) [Golgi] + 1-phosphatidyl-1D-myo-inositol (1-18:0, 2-16:1) [Golgi membrane] → inositol-P-ceramide C (C24) [Golgi] + diglyceride (1-18:0, 2-16:1) [Golgi membrane]
   Genes: YDR367W and YKL004W
   Evidence: PMID 18296751, 9092515

680. IPC synthase (PI (1-18:1, 2-16:1) ceramide-3 (C24)) (r_3479), EC 2.-.-.-
   ceramide-3 (C24) [Golgi] + 1-phosphatidyl-1D-myo-inositol (1-18:1, 2-16:1) [Golgi membrane] → inositol-P-ceramide C (C24) [Golgi] + diglyceride (1-18:1, 2-16:1) [Golgi membrane]
   Genes: YDR367W and YKL004W
   Evidence: PMID 18296751, 9092515

681. IPC synthase (PI (1-16:0, 2-18:1) ceramide-3 (C24)) (r_3480), EC 2.-.-.-
   ceramide-3 (C24) [Golgi] + 1-phosphatidyl-1D-myo-inositol (1-16:0, 2-18:1) [Golgi membrane] → inositol-P-ceramide C (C24) [Golgi] + diglyceride (1-16:0, 2-18:1) [Golgi membrane]
   Genes: YDR367W and YKL004W
   Evidence: PMID 18296751, 9092515

682. IPC synthase (PI (1-16:1, 2-18:1) ceramide-3 (C24)) (r_3481), EC 2.-.-.-
   ceramide-3 (C24) [Golgi] + 1-phosphatidyl-1D-myo-inositol (1-16:1, 2-18:1) [Golgi membrane] → inositol-P-ceramide C (C24) [Golgi] + diglyceride (1-16:1, 2-18:1) [Golgi membrane]
   Genes: YDR367W and YKL004W
   Evidence: PMID 18296751, 9092515

683. IPC synthase (PI (1-18:0, 2-18:1) ceramide-3 (C24)) (r_3482), EC 2.-.-.-
   ceramide-3 (C24) [Golgi] + 1-phosphatidyl-1D-myo-inositol (1-18:0, 2-18:1) [Golgi membrane] → inositol-P-ceramide C (C24) [Golgi] + diglyceride (1-18:0, 2-18:1) [Golgi membrane]
   Genes: YDR367W and YKL004W
   Evidence: PMID 18296751, 9092515

684. IPC synthase (PI (1-18:1, 2-18:1) ceramide-3 (C24)) (r_3483), EC 2.-.-.-
   ceramide-3 (C24) [Golgi] + 1-phosphatidyl-1D-myo-inositol (1-18:1, 2-18:1) [Golgi membrane] → inositol-P-ceramide C (C24) [Golgi] + diglyceride (1-18:1, 2-18:1) [Golgi membrane]
   Genes: YDR367W and YKL004W
   Evidence: PMID 18296751, 9092515

685. ceramide-3 (C24) [Golgi] SLIME rxn (r_4072)
   ceramide-3 (C24) [Golgi] → 0.684141 ceramide backbone [Golgi] + 0.284483 C18:0 chain [cytoplasm] + 0.368644 C24:0 chain [cytoplasm]
   Note: pseudo-reaction part of the SLIMEr formalism (PR #112); units in mg/gDWh

686. ceramide transport (r_1679)
   ceramide-1 (C26) [Golgi] ⇌ ceramide-1 (C26) [endoplasmic reticulum]

687. ceramide-1 hydroxylase (26C) (r_0262), EC 1.-.-.-
   ceramide-1 (C26) + H+ + NADPH + oxygen → ceramide-2' (C26) + H2O + NADP(+)  (endoplasmic reticulum)
   Genes: YMR272C
   Evidence: PMID 18296751, 9368039

688. ceramide-2' (sphinganine:n-C26:0OH) transport (r_1122)
   ceramide-2' (C26) [endoplasmic reticulum] ⇌ ceramide-2' (C26) [Golgi]
   Evidence: PMID 12484746

689. IPC synthase (PI (1-16:0, 2-16:1) ceramide-2' (C26)) (r_3452), EC 2.-.-.-
   ceramide-2' (C26) [Golgi] + 1-phosphatidyl-1D-myo-inositol (1-16:0, 2-16:1) [Golgi membrane] → inositol-P-ceramide B' (C26) [Golgi] + diglyceride (1-16:0, 2-16:1) [Golgi membrane]
   Genes: YDR367W and YKL004W
   Evidence: PMID 18296751, 9092515

690. inositol-P-ceramide B' (C26) [Golgi] SLIME rxn (r_1450)
   inositol-P-ceramide B' (C26) [Golgi] → 0.938317 inositol-P-ceramide backbone [Golgi] + 0.284483 C18:0 chain [cytoplasm] + 0.396698 C26:0 chain [cytoplasm]
   Note: pseudo-reaction part of the SLIMEr formalism (PR #112); units in mg/gDWh

691. IPC transport (r_1858)
   inositol-P-ceramide B' (C26) [Golgi] ⇌ inositol-P-ceramide B' (C26) [endoplasmic reticulum]

692. IPC synthase (PI (1-16:1, 2-16:1) ceramide-2' (C26)) (r_3453), EC 2.-.-.-
   ceramide-2' (C26) [Golgi] + 1-phosphatidyl-1D-myo-inositol (1-16:1, 2-16:1) [Golgi membrane] → inositol-P-ceramide B' (C26) [Golgi] + diglyceride (1-16:1, 2-16:1) [Golgi membrane]
   Genes: YDR367W and YKL004W
   Evidence: PMID 18296751, 9092515

693. IPC synthase (PI (1-18:0, 2-16:1) ceramide-2' (C26)) (r_3454), EC 2.-.-.-
   ceramide-2' (C26) [Golgi] + 1-phosphatidyl-1D-myo-inositol (1-18:0, 2-16:1) [Golgi membrane] → inositol-P-ceramide B' (C26) [Golgi] + diglyceride (1-18:0, 2-16:1) [Golgi membrane]
   Genes: YDR367W and YKL004W
   Evidence: PMID 18296751, 9092515

694. IPC synthase (PI (1-18:1, 2-16:1) ceramide-2' (C26)) (r_3455), EC 2.-.-.-
   ceramide-2' (C26) [Golgi] + 1-phosphatidyl-1D-myo-inositol (1-18:1, 2-16:1) [Golgi membrane] → inositol-P-ceramide B' (C26) [Golgi] + diglyceride (1-18:1, 2-16:1) [Golgi membrane]
   Genes: YDR367W and YKL004W
   Evidence: PMID 18296751, 9092515

695. IPC synthase (PI (1-16:0, 2-18:1) ceramide-2' (C26)) (r_3456), EC 2.-.-.-
   ceramide-2' (C26) [Golgi] + 1-phosphatidyl-1D-myo-inositol (1-16:0, 2-18:1) [Golgi membrane] → inositol-P-ceramide B' (C26) [Golgi] + diglyceride (1-16:0, 2-18:1) [Golgi membrane]
   Genes: YDR367W and YKL004W
   Evidence: PMID 18296751, 9092515

696. IPC synthase (PI (1-16:1, 2-18:1) ceramide-2' (C26)) (r_3457), EC 2.-.-.-
   ceramide-2' (C26) [Golgi] + 1-phosphatidyl-1D-myo-inositol (1-16:1, 2-18:1) [Golgi membrane] → inositol-P-ceramide B' (C26) [Golgi] + diglyceride (1-16:1, 2-18:1) [Golgi membrane]
   Genes: YDR367W and YKL004W
   Evidence: PMID 18296751, 9092515

697. IPC synthase (PI (1-18:0, 2-18:1) ceramide-2' (C26)) (r_3458), EC 2.-.-.-
   ceramide-2' (C26) [Golgi] + 1-phosphatidyl-1D-myo-inositol (1-18:0, 2-18:1) [Golgi membrane] → inositol-P-ceramide B' (C26) [Golgi] + diglyceride (1-18:0, 2-18:1) [Golgi membrane]
   Genes: YDR367W and YKL004W
   Evidence: PMID 18296751, 9092515

698. IPC synthase (PI (1-18:1, 2-18:1) ceramide-2' (C26)) (r_3459), EC 2.-.-.-
   ceramide-2' (C26) [Golgi] + 1-phosphatidyl-1D-myo-inositol (1-18:1, 2-18:1) [Golgi membrane] → inositol-P-ceramide B' (C26) [Golgi] + diglyceride (1-18:1, 2-18:1) [Golgi membrane]
   Genes: YDR367W and YKL004W
   Evidence: PMID 18296751, 9092515